CDP-diacylglycerol biosynthesis in Paramylibacter kogurei

Class: Phospholipid metabolism. Proteins placed by automatic annotation (unreviewed entries).

Sub-pathway: CDP-diacylglycerol from sn-glycerol 3-phosphate
Step 1 of 3: glycerol-3-phosphate 1-O-acyltransferase (EC 2.3.1.15). Genes: BFP76_00595 (A0A2G5K8A1)
  sn-glycerol 3-phosphate + an acyl-CoA = a 1-acyl-sn-glycero-3-phosphate + CoA [RHEA:15325]
Step 3 of 3: phosphatidate cytidylyltransferase (EC 2.7.7.41). Genes: BFP76_05570 (A0A2G5K538)
  a 1,2-diacyl-sn-glycero-3-phosphate + CTP + H(+) = a CDP-1,2-diacyl-sn-glycerol + diphosphate [RHEA:16229]
